# Protein biosynthesis > translation initiation > eIF2A-eIF5B initiator tRNA carrier complex

Organism: Secale cereale
Source: MapMan bin assignment (PLAZA 5.0)

Protein biosynthesis > translation initiation > eIF2A-eIF5B initiator tRNA carrier complex > Met-tRNA positioning component eIF5B (2):
GWHGASIY041455 GWHGASIY005592

Identifier: 17.4.3
Parent bin: Protein biosynthesis > translation initiation
Child terms with annotated genes: Protein biosynthesis > translation initiation > eIF2A-eIF5B initiator tRNA carrier complex > Met-tRNA positioning component eIF5B (2)
